Pathway: levobupivacaine phgarmacodynamics pathway
Species: Canis lupus familiaris
Database: Rat Genome Database Pathway Ontology annotations
Description: The pathway of levobupivacaine-target interaction and of the biochemical or physiological responses to drug.  It is the S-enantiomer of bupivacaine compared to which, it has a longer duration of action and is associated with less vasodilation. Genetic variations can cause differences in the response of the organism to the drug.
Identifier: PW:0002442
Parent terms: is a levobupivacaine drug pathway
Evidence codes: ISO sequence orthology

Genes annotated directly: ISO from SMPDB (29):
GRIN3A, CACNA1A, ATP1A1, KCNIP2, PCSK2, HTR1A, ATP1B2, POMC, ATP1A3, CACNB1, ATP1B1, CACNA2D2, SCN10A, DRD1, SLC6A4, SLC6A2, SCN1B, CHRNB2, FXYD2, GRIN1, ATP1A4, ADRA1A, GRIN2A, SLC6A3, CHRNA4,
ATP1B4, ATP1B3, OPRM1, KCND2
